Organism: Ptilorrhoa leucosticta. Proteins placed by automatic annotation (unreviewed entries).

Member: [heparan sulfate]-glucosamine N-sulfotransferase (EC 2.8.2.8). Genes: Ndst1 (PTILEU_R06308, A0A7K8MCR4)
  alpha-D-glucosaminyl-[heparan sulfate](n) + 3'-phosphoadenylyl sulfate = N-sulfo-alpha-D-glucosaminyl-[heparan sulfate](n) + adenosine 3',5'-bisphosphate + 2 H(+) [RHEA:21980]
Member: protein xylosyltransferase (EC 2.4.2.26). Genes: Xylt1 (PTILEU_R13567, A0A7K8M2Q5), Xylt2 (PTILEU_R13329, A0A7K8M6R6)
  L-seryl-[protein] + UDP-alpha-D-xylose = 3-O-(beta-D-xylosyl)-L-seryl-[protein] + UDP + H(+) [RHEA:50192]
Other members. Genes: Ndst2 (PTILEU_R07202, A0A7K8LRV7), Ndst4 (PTILEU_R12044, A0A7K8M6U2), Ndst3 (PTILEU_R13802, A0A7K8MA67)

Pathway: heparan sulfate biosynthesis (glycan metabolism) in Ptilorrhoa leucosticta.
